One subsystem of EMBL GEMs Sanguibacteroides justesenii OUH 308042, a genome-scale metabolic model of Sanguibacteroides justesenii OUH 308042: 4 reactions and 6 genes.
The model file names no subsystems; reactions are grouped by the subsystem or pathway that their identifiers have in BiGG, VMH, KEGG or MetaCyc, so a group may be only a fragment of its pathway.

reaction | equation | compartment | EC | gene rule | PMID
Methylglyoxal synthase | Dihydroxyacetone phosphate => Methylglyoxal + Phosphate | cytosol | 4.2.3.3 | WP_041502598.1 or WP_041502754.1 (can also be spontaneous) | -
Aldose reductase (methylglyoxal) | H+ + Methylglyoxal + NADPH => Acetol + NADP+ | cytosol | 1.1.1.- | WP_041504935.1 | -
Lactoylglutathione lyase | Reduced glutathione + Methylglyoxal => (R)-S-Lactoylglutathione | cytosol | 4.4.1.5 | WP_041502556.1 | -
Hydroxyacylglutathione hydrolase | H2O + (R)-S-Lactoylglutathione => Reduced glutathione + H+ + D-Lactate | cytosol | 3.1.2.6 | WP_041504323.1 or WP_082027448.1 | -

Genes: WP_041504935.1, WP_041504323.1, WP_082027448.1, WP_041502556.1, WP_041502598.1, WP_041502754.1

Subsystem: Methylglyoxal Metabolism